MapMan bin: Photosynthesis > photophosphorylation > photosystem I > assembly and maintenance > assembly factor (PYG7)
Species: Asparagus officinalis
Database: MapMan bin assignment (PLAZA 5.0)
Identifier: 1.1.4.3.5
Parent bin: Photosynthesis > photophosphorylation > photosystem I > assembly and maintenance

Genes assigned to this bin (1):
- evm.TU.AsparagusV1_01.1461.V1.1
